Metabolic network rhea_HUMAN of Homo sapiens (Human): one group of reactions.

- protoporphyrin ferrochelatase: protoporphyrin IX + Fe(2+) <=> heme b + 2 H(+) [generic compartment 1]. Genes: FECH

Group: Lyases: aTP-independent chelatases (EC 4.98)
